EMBL GEMs Cecembia lonarensis LW9: Oxidative Phosphorylation
Organism: Cecembia lonarensis LW9
14 reactions and 18 genes.
The model file names no subsystems; reactions are grouped by the subsystem or pathway that their identifiers have in BiGG, VMH, KEGG or MetaCyc, so a group may be only a fragment of its pathway.

- ATP [cytosol] + H2O [cytosol] + Calcium [extracellular space] → ADP [cytosol] + Calcium [cytosol] + H+ [cytosol] + Phosphate [cytosol]. Calcium transport via ABC system (EC 3.6.3.8), encoded by WP_009186253.1.
- Ubiquinone-8 [cytosol] + D-Glucose [extracellular space] + H2O [extracellular space] → Ubiquinol-8 [cytosol] + D-Gluconate [extracellular space] + H+ [extracellular space]. Glucose dehydrogenase (ubiquinone-8 as acceptor), encoded by WP_009183423.1.
- Ubiquinone-8 [cytosol] + D-Glucose [periplasm] + H2O [periplasm] → Ubiquinol-8 [cytosol] + D-Gluconate [periplasm] + H+ [periplasm]. Glucose dehydrogenase (ubiquinone-8 as acceptor) (periplasm), encoded by WP_009183423.1 or WP_009183866.1.
- L-Lactate + Ubiquinone-8 → Pyruvate + Ubiquinol-8 in the cytosol. L-Lactate dehydrogenase (ubiquinone) (EC 1.1.2.3), encoded by WP_009185147.1 and WP_009185148.1 and WP_009185149.1.
- L-Lactate + Menaquinone 8 → Menaquinol 8 + Pyruvate in the cytosol. L-Lactate dehydrogenase (menaquinone) (EC 1.1.2.3), encoded by WP_009185147.1 and WP_009185148.1 and WP_009185149.1.
- H+ + Menaquinone 8 + NADH → Menaquinol 8 + NAD+ in the cytosol. NADH dehydrogenase (menaquinone-8 & 0 protons), encoded by WP_009185947.1.
- H+ + NADH + Ubiquinone-8 → NAD+ + Ubiquinol-8 in the cytosol. NADH dehydrogenase (ubiquinone-8 ), encoded by WP_009185947.1.
- NAD+ + NADPH → NADH + NADP+ in the cytosol. NAD transhydrogenase (EC 1.6.1.3), encoded by (WP_009184007.1 and WP_009184009.1) or (WP_009184007.1 and WP_009184008.1 and WP_009184009.1).
- H+ + NADPH + Ubiquinone → NADP+ + Ubiquinol in the cytosol. QRr, encoded by WP_009183658.1.
- NADH [cytosol] + NADP+ [cytosol] + 2 H+ [extracellular space] → 2 H+ [cytosol] + NAD+ [cytosol] + NADPH [cytosol]. NAD(P) transhydrogenase (EC 1.6.1.1), encoded by WP_009184007.1 and WP_009184009.1.
- NADH [cytosol] + NADP+ [cytosol] + 2 H+ [periplasm] → 2 H+ [cytosol] + NAD+ [cytosol] + NADPH [cytosol]. NAD(P) transhydrogenase (periplasm) (EC 1.6.1.1), encoded by WP_009184007.1 and WP_009184009.1.
- H+ + NADPH + Oxidized thioredoxin → NADP+ + Reduced thioredoxin in the cytosol. Thioredoxin reductase (NADPH) (EC 1.8.1.9), encoded by WP_009183233.1 or WP_009183426.1 or WP_009184202.1 or WP_009185927.1 or WP_009186212.1 or (WP_009183244.1 and WP_009185927.1) or (WP_009183837.1 and WP_009185927.1).
- 2-Demethylmenaquinone 8 + H+ + NADH → 2-Demethylmenaquinol 8 + NAD+ in the cytosol. NADH dehydrogenase (demethylmenaquinone-8 & 0 protons), encoded by WP_009185947.1.
- 2-Demethylmenaquinol 8 [cytosol] + 2 H+ [periplasm] + Thiosulfate [periplasm] → 2-Demethylmenaquinone 8 [cytosol] + 2 H+ [cytosol] + Hydrogen sulfide [periplasm] + Sulfite [periplasm]. Thiosulfate Dehydrogenase Demethylmenaquinol 8  periplasm, no gene assigned.

Genes: WP_009186253.1, WP_009183423.1, WP_009183866.1, WP_009185147.1, WP_009185148.1, WP_009185149.1, WP_009185947.1, WP_009184007.1, WP_009184009.1, WP_009184008.1, WP_009183658.1, WP_009183233.1, WP_009183426.1, WP_009184202.1, WP_009185927.1, WP_009186212.1, WP_009183244.1, WP_009183837.1